A KEGG organism pathway
Organism: Magallana gigas (Pacific oyster) (Eukaryotes > Animals > other Protostomes > Mollusks)
Genes are placed on KEGG's reference pathway by orthology. The organism may not use every step.

Interactions and regulation (reference wiring, genes placed by orthology)
  Key: -> activation, -| inhibition, => induced expression, =| repressed expression, --- binding, -+- dissociation, ..> indirect effect, -/- lost interaction, ... state change.
  the complex of 105317406 [EEA1] + 105327336 [RAB5B]/105348232 [RAB5B]/105325016 [RAB5C] --- 105334736 [PIK3C3]
  the complex of 105345667 [DYNC1H] group (105345667 [DYNC1H], 105330477 [DYNC2H], 105324771 [DYNC1I], 105338620 [DYNC1LI]) + 105347620 [RAB7A] --- the complex of 105329640 [TUBA] group (105329640 [TUBA], 117683631 [TUBA], 105329346 [TUBA], 105329348 [TUBA], 109618881 [TUBA], 117684542 [TUBA], 105347346 [TUBA], 105347347 [TUBA], 105342358 [TUBA], 117682163 [TUBA]) + 105331668 [TUBB] group (105331668 [TUBB], 105338583 [TUBB], 105343071 [TUBB], 117684898 [TUBB], 105330724 [TUBB])
  105329640 [TUBA] group --- 105331668 [TUBB] group

Genes
  105324659: syntaxin-7 isoform X1 [K13813]
  105326705: actin, cytoplasmic [K05692]
  105332192: actin-5 [K05692]
  105332193: actin, cytoplasmic [K05692]
  105340468: actin-2 [K05692]
  117680327: actin-85C-like isoform X1 [K05692]
  105335713: actin, adductor muscle [K05692]
  117692766: actin-6-like [K05692]
  105326698: actin-like [K05692]
  105335284: actin-like [K05692]
  117684888: actin-3-like [K05692]
  105340471: LOW QUALITY PROTEIN: actin [K05692]
  117680516: actin-like [K05692]
  105328443: actin-1 [K05692]
  105328556: actin-1 [K05692]
  105332777: actin-5 [K05692]
  105332779: actin-3 [K05692]
  117690321: actin-3-like [K05692]
  105343073: syntaxin-18 [K08492]
  105329842: vesicle-trafficking protein SEC22b [K08517]
  105327336: ras-related protein Rab-5C [K07888]
  105348232: ras-related protein RABF2b [K07888]
  105325016: ras-related protein RABF1-like isoform X2 [K07889]
  105317406: early endosome antigen 1 isoform X1 [K12478]
  105334736: phosphatidylinositol 3-kinase catalytic subunit type 3 [K00914; EC 2.7.1.137]
  105322897: aminopeptidase NAALADL1 isoform X1 [K06503]
  105333900: hepatocyte growth factor-regulated tyrosine kinase substrate-like isoform X1 [K12182]
  105321678: V-type proton ATPase catalytic subunit A isoform X1 [K02145; EC 7.1.2.2]
  105328999: V-type proton ATPase subunit B [K02147]
  105319124: V-type proton ATPase subunit C 1 [K02148]
  105336770: V-type proton ATPase subunit D [K02149]
  105333395: V-type proton ATPase subunit E [K02150]
  117686095: V-type proton ATPase subunit E-like [K02150]
  105323172: V-type proton ATPase subunit F [K02151]
  105345691: V-type proton ATPase subunit G [K02152]
  105339285: V-type proton ATPase subunit e 2 [K02153]
  105323790: V-type proton ATPase 116 kDa subunit a isoform X1 [K02154]
  105328823: V-type proton ATPase 116 kDa subunit a isoform X1 [K02154]
  105318218: V-type proton ATPase subunit d [K02146]
  105318342: V-type proton ATPase subunit H isoform X1 [K02144]
  105321566: V-type proton ATPase 16 kDa proteolipid subunit [K02155]
  105318622: V-type proton ATPase 21 kDa proteolipid subunit [K03661]
  105348429: V-type proton ATPase subunit S1 [K03662]
  105347620: ras-related protein rab7 [K07897; EC 3.6.5.2]
  105345667: cytoplasmic dynein 1 heavy chain 1 isoform X1 [K10413]
  105330477: cytoplasmic dynein 2 heavy chain 1 isoform X1 [K10414]
  105324771: cytoplasmic dynein 1 intermediate chain 2 isoform X1 [K10415]
  105338620: cytoplasmic dynein 1 light intermediate chain 2 isoform X1 [K10416]
  105329640: tubulin alpha chain, testis-specific [K07374]
  117683631: tubulin alpha-1A chain-like [K07374]
  105329346: tubulin alpha-1A chain [K07374]
  105329348: tubulin alpha-1A chain [K07374]
  109618881: tubulin alpha-1A chain-like isoform X1 [K07374]
  117684542: tubulin alpha chain [K07374]
  105347346: tubulin alpha-3 chain [K07374]
  105347347: tubulin alpha-1A chain [K07374]
  105342358: tubulin alpha-1A chain [K07374]
  117682163: tubulin alpha-8 chain-like isoform X1 [K07374]
  105331668: tubulin beta chain-like [K07375]
  105338583: tubulin beta chain [K07375]
  105343071: tubulin beta chain [K07375]
  117684898: tubulin beta chain-like [K07375]
  105330724: tubulin beta chain [K07375]
  105336087: lysosome-associated membrane glycoprotein 1-like [K06528]
  105336615: uncharacterized protein LOC105336615 [K06528]
  105338718: cell wall protein DAN4 [K06528]
  105338263: 1-phosphatidylinositol 3-phosphate 5-kinase isoform X1 [K00921; EC 2.7.1.150]
  105337411: uncharacterized protein LOC105337411 [K10089]
  105318065: cation-dependent mannose-6-phosphate receptor [K10089]
  105345520: cation-dependent mannose-6-phosphate receptor [K10089]
  105322950: nitric oxide synthase, salivary gland isoform X2 [K13240; EC 1.14.13.39]
  105333777: myeloperoxidase [K10789; EC 1.11.2.2]
  117683867: peroxidasin-like [K10789; EC 1.11.2.2]
  105347615: eosinophil peroxidase isoform X1 [K10789; EC 1.11.2.2]
  105319077: peroxidase-like protein [K10789; EC 1.11.2.2]
  105323285: cathepsin L1 [K01365; EC 3.4.22.15]
  105330701: cathepsin L1 [K01365; EC 3.4.22.15]
  105345949: cathepsin L1 isoform X1 [K01365; EC 3.4.22.15]
  105331760: cathepsin L1 [K01365; EC 3.4.22.15]
  105331761: cathepsin L1 [K01365; EC 3.4.22.15]
  117686977: cathepsin L1-like [K01365; EC 3.4.22.15]
  105331753: cathepsin L1 [K01365; EC 3.4.22.15]
  105334651: cathepsin L1 isoform X1 [K01365; EC 3.4.22.15]
  105334653: cathepsin L1 [K01365; EC 3.4.22.15]
  105341596: cathepsin L1 [K01365; EC 3.4.22.15]
  105317754: protein transport protein Sec61 subunit alpha [K10956]
  105346081: protein transport protein Sec61 subunit beta isoform X1 [K09481]
  Crt (105336966): calreticulin precursor [K08057]
  105344505: uncharacterized protein LOC105344505 precursor [K08054]
  117680290: calnexin-like isoform X1 [K08054]
  105322492: integrin beta-1-B-like precursor [K05719]
  105322493: integrin beta-1-B-like isoform X1 [K05719]
  105332751: integrin beta pat-3 isoform X1 [K06493]
  105342576: integrin beta-3-like isoform X1 [K06493]
  105328932: integrin beta-3 [K06493]
  117683865: integrin beta-3-like [K06493]
  105342575: integrin beta-3-like isoform X1 [K06493]
  117684088: integrin beta-3-like [K06493]
  117684089: integrin beta-1-like [K06493]
  105346726: integrin beta-6 [K06493]
  117683864: integrin beta-6-like isoform X1 [K06588]
  105334284: integrin beta-3 [K06588]
  105334283: integrin beta-3 isoform X1 [K06588]
  117684087: integrin beta pat-3-like [K06588]
  105335537: cartilage oligomeric matrix protein [K04659]
  117692251: toll-like receptor 4 [K10159]
  105340210: toll-like receptor 13 [K10169]
  105336099: toll-like receptor 4 [K10160]
  117683974: toll-like receptor 4 [K10160]
  105324721: toll-like receptor 4 [K10160]
  105324673: toll-like receptor 4 [K10160]
  117681451: toll-like receptor 4 [K10160]
  117681463: toll-like receptor 4 isoform X1 [K10160]
  105324874: macrophage mannose receptor 1 isoform X1 [K06560]
  105322476: macrophage mannose receptor 1 [K06560]
  105340962: uncharacterized protein LOC105340962 [K06560]
  105338853: macrophage mannose receptor 1 isoform X1 [K06560]
  105344080: macrophage mannose receptor 1 [K06560]
  105320260: perlucin-like protein [K06563]
  105327483: perlucin-like protein isoform X1 [K06563]
  117687969: CD209 antigen-like protein E [K06563]
  105332896: C-type lectin domain family 12 member B-like [K06563]
  109618594: lysyl oxidase homolog 2-like [K06558]
  105319934: collagen alpha-1(II) chain isoform X1 [K13884]
  105349006: scavenger receptor class B member 1 [K13885]
  105319138: cytochrome b-245 light chain isoform X1 [K08009]
  105319325: cytochrome b-245 heavy chain-like [K21421; EC 1.-.-.-]
  105317565: rho-related protein racD [K04392]
  105321031: ras-related C3 botulinum toxin substrate 1 [K04392]
  105322710: rac-like GTP-binding protein ARAC7 [K04392]
  105328475: cdc42 homolog [K04392]
  105328476: rac-like GTP-binding protein 2 [K04392]
  105328483: cdc42 homolog [K04392]
  105333108: cdc42 homolog [K04392]
  117684397: ras-related C3 botulinum toxin substrate 1-like [K04392]
  105344224: ras-related C3 botulinum toxin substrate 2 isoform X2 [K04392]
  105317564: rho-related protein racD [K04392]
  117689129: rho-related protein racD-like [K04392]
  117689131: rho-related protein racD-like [K04392]
  105348235: uncharacterized protein LOC105348235 [K08010]

Compounds on the reference map, across all species
1-Phosphatidyl-1D-myo-inositol 3-phosphate

The pathway described above: Phagosome - Magallana gigas (Pacific oyster)
KEGG pathway crg04145
Class: Cellular Processes > Transport and catabolism

Phagocytosis is the process of taking in relatively large particles by a cell, and is a central mechanism in the tissue remodeling, inflammation, and defense against infectious agents. A phagosome is formed when the specific receptors on the phagocyte surface recognize ligands on the particle surface. After formation, nascent phagosomes progressively acquire digestive characteristics. This maturation of phagosomes involves regulated interaction with the other membrane organelles, including recycling endosomes, late endosomes and lysosomes. The fusion of phagosomes and lysosomes releases toxic products that kill most bacteria and degrade them into fragments. However, some bacteria have strategies to escape the bactericidal mechanisms associated with phagocytosis and survive within host phagocytes.

Related pathways
  Lysosome; Endocytosis
